Fatty acid metabolism in Gasterosteus aculeatus aculeatus

Class: Lipid metabolism. Proteins placed by automatic annotation (unreviewed entries).

Member: palmitoyl-CoA hydrolase (EC 3.1.2.2). Genes: ENSGACG00000012055.2 (G3PEH0), ENSGACG00000014650.2 (G3PP13)
  hexadecanoyl-CoA + H2O = hexadecanoate + CoA + H(+) [RHEA:16645]
  tetradecanoyl-CoA + H2O = tetradecanoate + CoA + H(+) [RHEA:40119]
  dodecanoyl-CoA + H2O = dodecanoate + CoA + H(+) [RHEA:30135]
  butanoyl-CoA + H2O = butanoate + CoA + H(+) [RHEA:40111]
Other members. Genes: ENSGACG00000011807.2 (G3PDF0), ENSGACG00000012055.2 (G3PEG2)
